Steroid biosynthesis - Nocardia yamanashiensis
KEGG pathway nya00100
Organism: Nocardia yamanashiensis (Prokaryotes > Bacteria > Actinomycetota > Nocardia)
The steps and any description are KEGG's general ones. This genome's genes are matched to them by orthology.
Class: Metabolism > Lipid metabolism

Reactions
- Obtusifoliol => 4alpha-Methyl-5alpha-ergosta-8,14,24(28)-trien-3beta-ol. Obtusifoliol + 3 [Reduced NADPH---hemoprotein reductase] + 3 Oxygen <=> 4alpha-Methyl-5alpha-ergosta-8,14,24(28)-trien-3beta-ol + Formate + 3 [Oxidized NADPH---hemoprotein reductase] + 4 H2O (R05731, EC 1.14.14.154). Catalysed by sterol 14alpha-demethylase: LTV02_29840.
- Lanosterol => 4,4-Dimethyl-5alpha-cholesta-8,14,24-trien-3beta-ol. Lanosterol + 3 [Reduced NADPH---hemoprotein reductase] + 3 Oxygen <=> 4,4-Dimethyl-5alpha-cholesta-8,14,24-trien-3beta-ol + Formate + 3 [Oxidized NADPH---hemoprotein reductase] + 4 H2O (R05640, EC 1.14.14.154). Catalysed by sterol 14alpha-demethylase: LTV02_29840.
- Lanosterol => 4,4-Dimethyl-5alpha-cholesta-8,14,24-trien-3beta-ol. Lanosterol + 6 Reduced ferredoxin + 6 H+ + 3 Oxygen <=> 4,4-Dimethyl-5alpha-cholesta-8,14,24-trien-3beta-ol + Formate + 6 Oxidized ferredoxin + 4 H2O (R12323, EC 1.14.15.36). Catalysed by sterol 14alpha-demethylase: LTV02_29840.
